Sec pathway in Gallibacterium anatis UMN179

Genome GCF_000209675.1 (Gammaproteobacteria); 8 of 9 orthologous groups present.

- SecA, Preprotein translocase subunit SecA (COG0653): UMN179_RS07515 (WP_039086210.1, 905 aa)
- SecB, Preprotein translocase subunit SecB (COG1952): UMN179_RS05040 (WP_013745810.1, 172 aa)
- SecE, Preprotein translocase subunit SecE (COG0690): UMN179_RS06940 (WP_013746160.1, 139 aa)
- SecG, Protein translocase subunit SecG (COG1314): UMN179_RS00905 (WP_013745006.1, 118 aa)
- SecY, Preprotein translocase subunit SecY (COG0201): UMN179_RS05755 (WP_013745943.1, 441 aa)
- Srp, Signal recognition particle GTPase Srp/Ffh (COG0541): UMN179_RS02730 (WP_013745367.1, 458 aa)
- FtsY, Signal recognition particle GTPase FtsY (COG0552): UMN179_RS06000 (WP_013745986.1, 431 aa)
- YidC, Membrane protein insertase Oxa1/YidC/SpoIIIJ (COG0706): UMN179_RS04280 (WP_013745663.1, 540 aa)
Not found in this genome: Oxa1 (COG1422)
